Phosphatidylglycerol biosynthesis in Amedibacillus dolichus

Class: Phospholipid metabolism. Proteins placed by automatic annotation (unreviewed entries).

Sub-pathway: phosphatidylglycerol from CDP-diacylglycerol
Step 1 of 2: CDP-diacylglycerol--glycerol-3-phosphate 1-phosphatidyltransferase (EC 2.7.8.5). Genes: pgsA (DWZ83_01795, A0A415PQB7)
  a CDP-1,2-diacyl-sn-glycerol + sn-glycerol 3-phosphate = a 1,2-diacyl-sn-glycero-3-phospho-(1'-sn-glycero-3'-phosphate) + CMP + H(+) [RHEA:12593]
